Oxidoreductases: acting on superoxide as acceptor (EC 1.15) in the metabolic network rhea_DANRE of Danio rerio (Zebrafish) (Brachydanio rerio)

- superoxide dismutase: 2 superoxide + 2 H(+) <=> H2O2 + O2 [generic compartment 1]. Genes: cygb1 or cygb2 or sod1. EC 1.15.1.1
